D-glucarate degradation in Noviherbaspirillum saxi

Class: Carbohydrate acid metabolism. Proteins placed by automatic annotation (unreviewed entries).

Sub-pathway: 2,5-dioxopentanoate from D-glucarate
Step 1 of 2: glucarate dehydratase (EC 4.2.1.40). Genes: gudD (D3871_16745, A0A3A3G4J2), gudD (D3871_20495, A0A3A3G6F0)
  D-glucarate = 5-dehydro-4-deoxy-D-glucarate + H2O [RHEA:14573]
Step 2 of 2: 5-dehydro-4-deoxyglucarate dehydratase (EC 4.2.1.41). Genes: kdgD (D3871_26465, A0A3A3FFP8), kdgD (D3871_16755, A0A3A3FNT6)
  5-dehydro-4-deoxy-D-glucarate + H(+) = 2,5-dioxopentanoate + CO2 + H2O [RHEA:24608]
